Glutathione metabolism in Photobacterium ganghwense

Class: Sulfur metabolism. Proteins placed by automatic annotation (unreviewed entries).

Member: glutathione gamma-glutamate hydrolase (EC 3.4.19.13); gamma-glutamyltransferase (EC 2.3.2.2). Genes: ABT57_20220 (A0A0J1H2T4)
  an S-substituted glutathione + H2O = an S-substituted L-cysteinylglycine + L-glutamate [RHEA:59468]
  glutathione + H2O = L-cysteinylglycine + L-glutamate [RHEA:28807]
  an N-terminal (5-L-glutamyl)-[peptide] + an alpha-amino acid = 5-L-glutamyl amino acid + an N-terminal L-alpha-aminoacyl-[peptide] [RHEA:23904]
